Spermidine biosynthesis in Mediterraneibacter gnavus CC55_001C

Class: Amine and polyamine biosynthesis. Proteins placed by automatic annotation (unreviewed entries).

Sub-pathway: spermidine from putrescine
Step 1 of 1: spermidine synthase (EC 2.5.1.16). Genes: speE (HMPREF1201_03033, A0A829NL48)
  S-adenosyl 3-(methylsulfanyl)propylamine + putrescine = S-methyl-5'-thioadenosine + spermidine + H(+) [RHEA:12721]
